Organism: Marchantia polymorpha
Source: MapMan bin assignment (PLAZA 5.0)

Genes assigned to this bin (1):
- Mapoly0031s0128

MapMan bin: Cellular respiration > glycolysis > cytosolic glycolysis > fructose-bisphosphate aldolase (FBA)
Identifier: 2.1.1.2
Parent bin: Cellular respiration > glycolysis > cytosolic glycolysis
